One subsystem of Gut microbiome atlas model msp_0539, a genome-scale metabolic model of unclassified Roseburia (metagenomic species pangenome msp_0539): 10 reactions.
The model file names no subsystems; reactions are grouped by the subsystem or pathway that their identifiers have in BiGG, VMH, KEGG or MetaCyc, so a group may be only a fragment of its pathway.

1. 5'-deoxy-5-fluorocytidine aminohydrolase, EC 3.5.4.5
   NH3 + Doxifluridine → H2O + H+ + 5'-Deoxy-5-fluorocytidine  (cytosol)

2. alpha-fluoro-beta-ureidopropionic acid amidohydrolase, EC 3.5.1.6
   H2O + 2 H+ + 2-Fluoro-3-ureidopropionic acid → CO2 + NH3 + alpha-Fluoro-beta-alanine  (cytosol)

3. 5-fluorouridine monophosphate:diphosphate, EC 2.4.2.10
   PRPP + 5-FU → PPi + 5-Fluorouridine monophosphate  (cytosol)

4. ATP:5-fluorouridine 5'-phosphotransferase, EC 2.7.1.48
   ATP + 5-Fluorouridine ⇌ ADP + 5-Fluorouridine monophosphate  (cytosol)

5. ATP:5-fluorodeoxyuridine 5'-phosphotransferase, EC 2.7.1.21
   ATP + Floxuridine → ADP + 5-Fluorodeoxyuridine monophosphate  (cytosol)

6. 6-thioinosine 5'-monophosphate:diphosphate, EC 2.4.2.8
   PRPP + Mercaptopurine ⇌ PPi + 6-Thioinosine 5'-monophosphate  (cytosol)

7. 6-thioinosine 5'-monophosphate:NAD+ oxidoreductase, EC 1.1.1.205
   H2O + NAD + 6-Thioinosine 5'-monophosphate ⇌ NADH + H+ + 6-Thioxanthine 5'-monophosphate  (cytosol)

8. 6-methylthiopurine 5'-monophosphate ribonucleotide:diphosphate, EC 2.4.2.8
   PRPP + 6-Methylmercaptopurine → PPi + 6-Methylthioinosine-5'-monophosphate  (cytosol)

9. 6-thioguanosine monophosphate:diphosphate, EC 2.4.2.8
   PRPP + Thioguanine ⇌ PPi + 6-Thioguanosine monophosphate  (cytosol)

10. 6-thioxanthine 5'-monophosphate:L-glutamine amido-ligase, EC 6.3.5.2
   PPi + AMP + L-Glutamate + H+ + 6-Thioguanosine monophosphate → H2O + ATP + L-Glutamine + 6-Thioxanthine 5'-monophosphate  (cytosol)

Subsystem: Drug metabolism - other enzymes